EMBL GEMs Methylobacter tundripaludum SV96: Cell Envelope Biosynthesis
Organism: Methylobacter tundripaludum SV96
112 reactions and 46 genes.
The model file names no subsystems; reactions are grouped by the subsystem or pathway that their identifiers have in BiGG, VMH, KEGG or MetaCyc, so a group may be only a fragment of its pathway.

1. 3-oxoacyl-[acyl-carrier-protein] reductase (n-C4:0) (3OAR40), EC 1.1.1.100
   Acetoacetyl-ACP + H+ + NADPH <-> (3R)-3-Hydroxyacyl-[acyl-carrier protein] + NADP+  (cytosol)
   Genes: WP_006890003.1 or WP_006890753.1

2. 3-hydroxyacyl-[acyl-carrier-protein] dehydratase (n-C4:0) (3HAD40), EC 4.2.1.58
   (3R)-3-Hydroxyacyl-[acyl-carrier protein] -> But-2-enoyl-[acyl-carrier protein] + H2O  (cytosol)
   Genes: WP_006889879.1 or WP_006893949.1

3. Enoyl-[acyl-carrier-protein] reductase (NADH) (n-C4:0) (EAR40x), EC 2.3.1.-
   But-2-enoyl-[acyl-carrier protein] + H+ + NADH -> Butyryl-ACP (n-C4:0ACP) + NAD+  (cytosol)
   Genes: WP_006893094.1

4. 3-oxoacyl-[acyl-carrier-protein] synthase (n-C6:0) (3OAS60), EC 2.3.1.86
   Butyryl-ACP (n-C4:0ACP) + H+ + Malonyl-[acyl-carrier protein] -> 3-Oxohexanoyl-[acyl-carrier protein] + Acyl carrier protein + CO2  (cytosol)
   Genes: WP_006889880.1 or WP_006890005.1 or WP_006892430.1 or WP_006892435.1

5. 3-oxoacyl-[acyl-carrier-protein] reductase (n-C6:0) (3OAR60), EC 2.3.1.86
   3-Oxohexanoyl-[acyl-carrier protein] + H+ + NADPH <-> (R)-3-Hydroxyhexanoyl-[acyl-carrier protein] + NADP+  (cytosol)
   Genes: WP_006890003.1 or WP_006890753.1

6. 3-hydroxyacyl-[acyl-carrier-protein] dehydratase (n-C6:0) (3HAD60), EC 4.2.1.59
   (R)-3-Hydroxyhexanoyl-[acyl-carrier protein] -> H2O + Trans-Hex-2-enoyl-[acyl-carrier protein]  (cytosol)
   Genes: WP_006889879.1 or WP_006893949.1

7. Enoyl-[acyl-carrier-protein] reductase (NADH) (n-C6:0) (EAR60x), EC 2.3.1.-
   H+ + NADH + Trans-Hex-2-enoyl-[acyl-carrier protein] -> Hexanoyl-ACP (n-C6:0ACP) + NAD+  (cytosol)
   Genes: WP_006893094.1

8. 3-oxoacyl-[acyl-carrier-protein] synthase (n-C8:0) (3OAS80), EC 2.3.1.86
   H+ + Hexanoyl-ACP (n-C6:0ACP) + Malonyl-[acyl-carrier protein] -> 3-Oxooctanoyl-[acyl-carrier protein] + Acyl carrier protein + CO2  (cytosol)
   Genes: WP_006889880.1 or WP_006890005.1 or WP_006892430.1 or WP_006892435.1

9. 3-oxoacyl-[acyl-carrier-protein] reductase (n-C8:0) (3OAR80), EC 2.3.1.86
   3-Oxooctanoyl-[acyl-carrier protein] + H+ + NADPH <-> (R)-3-Hydroxyoctanoyl-[acyl-carrier protein] + NADP+  (cytosol)
   Genes: WP_006890003.1 or WP_006890753.1

10. 3-hydroxyacyl-[acyl-carrier-protein] dehydratase (n-C8:0) (3HAD80), EC 4.2.1.59
   (R)-3-Hydroxyoctanoyl-[acyl-carrier protein] -> H2O + Trans-Oct-2-enoyl-[acyl-carrier protein]  (cytosol)
   Genes: WP_006889879.1 or WP_006893949.1

11. Enoyl-[acyl-carrier-protein] reductase (NADH) (n-C8:0) (EAR80x), EC 2.3.1.-
   H+ + NADH + Trans-Oct-2-enoyl-[acyl-carrier protein] -> NAD+ + Octanoyl-ACP (n-C8:0ACP)  (cytosol)
   Genes: WP_006893094.1

12. 3-oxoacyl-[acyl-carrier-protein] synthase (n-C10:0) (3OAS100), EC 2.3.1.86
   H+ + Malonyl-[acyl-carrier protein] + Octanoyl-ACP (n-C8:0ACP) -> 3-Oxodecanoyl-[acyl-carrier protein] + Acyl carrier protein + CO2  (cytosol)
   Genes: WP_006889880.1 or WP_006890005.1 or WP_006892430.1 or WP_006892435.1

13. 3-oxoacyl-[acyl-carrier-protein] reductase (n-C10:0) (3OAR100), EC 2.3.1.86
   3-Oxodecanoyl-[acyl-carrier protein] + H+ + NADPH <-> (R)-3-Hydroxydecanoyl-[acyl-carrier protein] + NADP+  (cytosol)
   Genes: WP_006890003.1 or WP_006890753.1

14. 3-hydroxyacyl-[acyl-carrier-protein] dehydratase (n-C10:0) (3HAD100), EC 4.2.1.59
   (R)-3-Hydroxydecanoyl-[acyl-carrier protein] -> H2O + Trans-Dec-2-enoyl-[acyl-carrier protein]  (cytosol)
   Genes: WP_006889879.1 or WP_006893949.1

15. Enoyl-[acyl-carrier-protein] reductase (NADH) (n-C10:0) (EAR100x), EC 2.3.1.-
   H+ + NADH + Trans-Dec-2-enoyl-[acyl-carrier protein] -> Decanoyl-ACP (n-C10:0ACP) + NAD+  (cytosol)
   Genes: WP_006893094.1

16. 3-oxoacyl-[acyl-carrier-protein] synthase (n-C12:0) (3OAS120), EC 2.3.1.86
   Decanoyl-ACP (n-C10:0ACP) + H+ + Malonyl-[acyl-carrier protein] -> 3-Oxododecanoyl-[acyl-carrier protein] + Acyl carrier protein + CO2  (cytosol)
   Genes: WP_006889880.1 or WP_006890005.1 or WP_006892430.1 or WP_006892435.1

17. 3-oxoacyl-[acyl-carrier-protein] reductase (n-C12:0) (3OAR120), EC 2.3.1.86
   3-Oxododecanoyl-[acyl-carrier protein] + H+ + NADPH <-> (R)-3-Hydroxydodecanoyl-[acyl-carrier protein] + NADP+  (cytosol)
   Genes: WP_006890003.1 or WP_006890753.1

18. 3-hydroxyacyl-[acyl-carrier-protein] dehydratase (n-C12:0) (3HAD120), EC 4.2.1.59
   (R)-3-Hydroxydodecanoyl-[acyl-carrier protein] -> H2O + Trans-Dodec-2-enoyl-[acyl-carrier protein]  (cytosol)
   Genes: WP_006889879.1 or WP_006893949.1

19. Enoyl-[acyl-carrier-protein] reductase (NADH) (n-C12:0) (EAR120x), EC 2.3.1.-
   H+ + NADH + Trans-Dodec-2-enoyl-[acyl-carrier protein] -> Dodecanoyl-ACP (n-C12:0ACP) + NAD+  (cytosol)
   Genes: WP_006893094.1

20. 3-oxoacyl-[acyl-carrier-protein] synthase (n-C14:0) (3OAS140), EC 2.3.1.86
   Dodecanoyl-ACP (n-C12:0ACP) + H+ + Malonyl-[acyl-carrier protein] -> 3-Oxotetradecanoyl-[acyl-carrier protein] + Acyl carrier protein + CO2  (cytosol)
   Genes: WP_006889880.1 or WP_006890005.1 or WP_006892430.1 or WP_006892435.1

21. 3-oxoacyl-[acyl-carrier-protein] reductase (n-C14:0) (3OAR140), EC 2.3.1.86
   3-Oxotetradecanoyl-[acyl-carrier protein] + H+ + NADPH <-> (R)-3-Hydroxytetradecanoyl-[acyl-carrier protein] + NADP+  (cytosol)
   Genes: WP_006890003.1 or WP_006890753.1

22. 3-hydroxyacyl-[acyl-carrier-protein] dehydratase (n-C14:0) (3HAD140), EC 4.2.1.59
   (R)-3-Hydroxytetradecanoyl-[acyl-carrier protein] -> H2O + Trans-Tetradec-2-enoyl-[acyl-carrier protein]  (cytosol)
   Genes: WP_006889879.1 or WP_006893949.1

23. Enoyl-[acyl-carrier-protein] reductase (NADH) (n-C14:0) (EAR140x), EC 2.3.1.-
   H+ + NADH + Trans-Tetradec-2-enoyl-[acyl-carrier protein] -> Myristoyl-ACP (n-C14:0ACP) + NAD+  (cytosol)
   Genes: WP_006893094.1

24. 3-oxoacyl-[acyl-carrier-protein] synthase (n-C16:0) (3OAS160), EC 2.3.1.86
   H+ + Malonyl-[acyl-carrier protein] + Myristoyl-ACP (n-C14:0ACP) -> 3-Oxohexadecanoyl-[acyl-carrier protein] + Acyl carrier protein + CO2  (cytosol)
   Genes: WP_006889880.1 or WP_006890005.1 or WP_006892430.1 or WP_006892435.1

25. 3-oxoacyl-[acyl-carrier-protein] reductase (n-C16:0) (3OAR160), EC 2.3.1.86
   3-Oxohexadecanoyl-[acyl-carrier protein] + H+ + NADPH <-> R-3-hydroxypalmitoyl-[acyl-carrier protein] + NADP+  (cytosol)
   Genes: WP_006890003.1 or WP_006890753.1

26. 3-hydroxyacyl-[acyl-carrier-protein] dehydratase (n-C16:0) (3HAD160), EC 4.2.1.59
   R-3-hydroxypalmitoyl-[acyl-carrier protein] -> H2O + Trans-Hexadec-2-enoyl-[acyl-carrier protein]  (cytosol)
   Genes: WP_006889879.1 or WP_006893949.1

27. Enoyl-[acyl-carrier-protein] reductase (NADH) (n-C16:0) (EAR160x), EC 1.3.1.9
   H+ + NADH + Trans-Hexadec-2-enoyl-[acyl-carrier protein] -> NAD+ + Palmitoyl-ACP (n-C16:0ACP)  (cytosol)
   Genes: WP_006893094.1

28. 3-oxoacyl-[acyl-carrier-protein] synthase (n-C18:0) (3OAS180), EC 2.3.1.41
   H+ + Malonyl-[acyl-carrier protein] + Palmitoyl-ACP (n-C16:0ACP) -> 3-Oxooctadecanoyl-[acyl-carrier protein] + Acyl carrier protein + CO2  (cytosol)
   Genes: WP_006889880.1 or WP_006890005.1 or WP_006892430.1 or WP_006892435.1

29. 3-oxoacyl-[acyl-carrier-protein] reductase (n-C18:0) (3OAR180), EC 1.1.1.100
   3-Oxooctadecanoyl-[acyl-carrier protein] + H+ + NADPH <-> (R)-3-Hydroxyoctadecanoyl-[acyl-carrier protein] + NADP+  (cytosol)
   Genes: WP_006890003.1 or WP_006890753.1

30. 3-hydroxyacyl-[acyl-carrier-protein] dehydratase (n-C18:0) (3HAD180), EC 4.2.1.61
   (R)-3-Hydroxyoctadecanoyl-[acyl-carrier protein] -> H2O + Trans-octadec-2-enoyl-[acyl-carrier protein]  (cytosol)
   Genes: WP_006889879.1 or WP_006893949.1

31. Enoyl-[acyl-carrier-protein] reductase (NADH) (n-C18:0) (EAR180x), EC 1.3.1.9
   H+ + NADH + Trans-octadec-2-enoyl-[acyl-carrier protein] -> NAD+ + Octadecanoyl-ACP (n-C18:0ACP)  (cytosol)
   Genes: WP_006893094.1

32. Enoyl-[acyl-carrier-protein] reductase (NADPH) (n-C18:0) (EAR180y), EC 1.3.1.10
   H+ + NADPH + Trans-octadec-2-enoyl-[acyl-carrier protein] -> NADP+ + Octadecanoyl-ACP (n-C18:0ACP)  (cytosol)
   Genes: WP_006893094.1

33. Acyl-[acyl-carrier-protein] synthetase (n-C14:0) (AACPS1), EC 6.2.1.20
   Acyl carrier protein + ATP + Tetradecanoate (n-C14:0) -> AMP + Myristoyl-ACP (n-C14:0ACP) + Diphosphate  (cytosol)
   Genes: WP_006893058.1 or (WP_006890004.1 and WP_006893058.1)

34. Acyl-[acyl-carrier-protein] synthetase  (n-C14:1) (AACPS2), EC 6.2.1.20
   Acyl carrier protein + ATP + Tetradecenoate (n-C14:1) -> AMP + Diphosphate + Cis-tetradec-7-enoyl-[acyl-carrier protein] (n-C14:1)  (cytosol)
   Genes: WP_006893058.1 or (WP_006890004.1 and WP_006893058.1)

35. 3-oxoacyl-[acyl-carrier-protein] synthase (n-C16:1) (3OAS161), EC 2.3.1.41
   H+ + Malonyl-[acyl-carrier protein] + Cis-tetradec-7-enoyl-[acyl-carrier protein] (n-C14:1) -> 3-oxo-cis-palm-9-eoyl-[acyl-carrier protein] + Acyl carrier protein + CO2  (cytosol)
   Genes: WP_006889880.1 or WP_006892430.1 or WP_006892435.1

36. 3-oxoacyl-[acyl-carrier-protein] reductase (n-C16:1) (3OAR161), EC 1.1.1.100
   3-oxo-cis-palm-9-eoyl-[acyl-carrier protein] + H+ + NADPH -> (R)-3-hydroxy-cis-palm-9-eoyl-[acyl-carrier protein] + NADP+  (cytosol)
   Genes: WP_006890003.1 or WP_006890753.1

37. 3-hydroxyacyl-[acyl-carrier-protein] dehydratase (n-C16:1) (3HAD161), EC 4.2.1.61
   (R)-3-hydroxy-cis-palm-9-eoyl-[acyl-carrier protein] -> H2O + Trans-3-cis-9-palmitoleoyl-[acyl-carrier protein]  (cytosol)
   Genes: WP_006889879.1 or WP_006893949.1

38. Enoyl-[acyl-carrier-protein] reductase (NADH) (n-C16:1) (EAR161x), EC 1.3.1.9
   H+ + NADH + Trans-3-cis-9-palmitoleoyl-[acyl-carrier protein] -> Cis-hexadec-9-enoyl-[acyl-carrier protein] (n-C16:1) + NAD+  (cytosol)
   Genes: WP_006893094.1

39. 3-oxoacyl-[acyl-carrier-protein] synthase (n-C18:1) (3OAS181), EC 2.3.1.179
   H+ + Cis-hexadec-9-enoyl-[acyl-carrier protein] (n-C16:1) + Malonyl-[acyl-carrier protein] -> 3-oxo-cis-vacc-11-enoyl-[acyl-carrier protein] + Acyl carrier protein + CO2  (cytosol)
   Genes: WP_006889880.1 or WP_006890005.1 or WP_006892430.1 or WP_006892435.1

40. 3-oxoacyl-[acyl-carrier-protein] reductase (n-C18:1) (3OAR181), EC 1.1.1.100
   3-oxo-cis-vacc-11-enoyl-[acyl-carrier protein] + H+ + NADPH -> (R)-3-hydroxy-cis-vacc-11-enoyl-[acyl-carrier protein] + NADP+  (cytosol)
   Genes: WP_006890003.1 or WP_006890753.1

41. 3-hydroxyacyl-[acyl-carrier-protein] dehydratase (n-C18:1) (3HAD181), EC 4.2.1.61
   (R)-3-hydroxy-cis-vacc-11-enoyl-[acyl-carrier protein] -> H2O + Trans-3-cis-11-vacceoyl-[acyl-carrier protein]  (cytosol)
   Genes: WP_006889879.1 or WP_006893949.1

42. Enoyl-[acyl-carrier-protein] reductase (NADH) (n-C18:1) (EAR181x), EC 1.3.1.9
   H+ + NADH + Trans-3-cis-11-vacceoyl-[acyl-carrier protein] -> NAD+ + Cis-octadec-11-enoyl-[acyl-carrier protein] (n-C18:1)  (cytosol)
   Genes: WP_006893094.1

43. Enoyl-[acyl-carrier-protein] reductase (NADPH) (n-C18:1) (EAR181y), EC 1.3.1.10
   H+ + NADPH + Trans-3-cis-11-vacceoyl-[acyl-carrier protein] -> NADP+ + Cis-octadec-11-enoyl-[acyl-carrier protein] (n-C18:1)  (cytosol)
   Genes: WP_006893094.1

44. Acyl-[acyl-carrier-protein] synthetase  (n-C16:0) (AACPS3), EC 6.2.1.20
   Acyl carrier protein + ATP + Hexadecanoate (n-C16:0) -> AMP + Palmitoyl-ACP (n-C16:0ACP) + Diphosphate  (cytosol)
   Genes: WP_006893058.1 or (WP_006890004.1 and WP_006893058.1)

45. Acyl-[acyl-carrier-protein] synthetase  (n-C16:1) (AACPS4)
   Acyl carrier protein + ATP + Hexadecenoate (n-C16:1) -> AMP + Cis-hexadec-9-enoyl-[acyl-carrier protein] (n-C16:1) + Diphosphate  (cytosol)
   Genes: WP_006893058.1 or (WP_006890004.1 and WP_006893058.1)

46. Acyl-[acyl-carrier-protein] synthetase  (n-C18:1) (AACPS5)
   Acyl carrier protein + ATP + Octadecenoate (n-C18:1) -> AMP + Cis-octadec-11-enoyl-[acyl-carrier protein] (n-C18:1) + Diphosphate  (cytosol)
   Genes: WP_006893058.1 or (WP_006890004.1 and WP_006893058.1)

47. Acyl-[acyl-carrier-protein] synthetase  (n-C18:0) (AACPS6), EC 6.2.1.20
   Acyl carrier protein + ATP + Octadecanoate (n-C18:0) -> AMP + Octadecanoyl-ACP (n-C18:0ACP) + Diphosphate  (cytosol)
   Genes: WP_006890004.1 and WP_006893058.1

48. Acyl-[acyl-carrier-protein] synthetase  (n-C12:0) (AACPS7), EC 6.2.1.
   Acyl carrier protein + ATP + Dodecanoate (n-C12:0) -> AMP + Dodecanoyl-ACP (n-C12:0ACP) + Diphosphate  (cytosol)
   Genes: WP_006890004.1 and WP_006893058.1

49. Acyl-[acyl-carrier-protein] synthetase  (n-C10:0) (AACPS8), EC 6.2.1.20
   Acyl carrier protein + ATP + Decanoate (n-C10:0) -> AMP + Decanoyl-ACP (n-C10:0ACP) + Diphosphate  (cytosol)
   Genes: WP_006890004.1 and WP_006893058.1

50. Fatty-acyl-ACP hydrolase (FA100ACPHi), EC 3.1.2.21
   Decanoyl-ACP (n-C10:0ACP) + H2O -> Acyl carrier protein + Decanoate (n-C10:0) + H+  (cytosol)

51. Acyl-[acyl-carrier-protein] synthetase  (n-C8:0) (AACPS9), EC 6.2.1.
   Acyl carrier protein + ATP + Octanoate (n-C8:0) -> AMP + Octanoyl-ACP (n-C8:0ACP) + Diphosphate  (cytosol)
   Genes: WP_006890004.1 and WP_006893058.1

52. Fatty-acyl-ACP hydrolase (FA80ACPHi), EC 3.1.2.21
   H2O + Octanoyl-ACP (n-C8:0ACP) -> Acyl carrier protein + H+ + Octanoate (n-C8:0)  (cytosol)

53. Enoyl-[acyl-carrier-protein] reductase (NADPH) (n-C16:1) (EAR161y), EC 1.3.1.10
   H+ + NADPH + Trans-3-cis-9-palmitoleoyl-[acyl-carrier protein] -> Cis-hexadec-9-enoyl-[acyl-carrier protein] (n-C16:1) + NADP+  (cytosol)
   Genes: WP_006893094.1

54. Enoyl-[acyl-carrier-protein] reductase (NADPH) (n-C16:0) (EAR160y), EC 1.3.1.10
   H+ + NADPH + Trans-Hexadec-2-enoyl-[acyl-carrier protein] -> NADP+ + Palmitoyl-ACP (n-C16:0ACP)  (cytosol)
   Genes: WP_006893094.1

55. Enoyl-[acyl-carrier-protein] reductase (NADPH) (n-C14:0) (EAR140y), EC 2.3.1.86
   H+ + NADPH + Trans-Tetradec-2-enoyl-[acyl-carrier protein] -> Myristoyl-ACP (n-C14:0ACP) + NADP+  (cytosol)
   Genes: WP_006893094.1

56. Enoyl-[acyl-carrier-protein] reductase (NADPH) (n-C12:0) (EAR120y), EC 2.3.1.86
   H+ + NADPH + Trans-Dodec-2-enoyl-[acyl-carrier protein] -> Dodecanoyl-ACP (n-C12:0ACP) + NADP+  (cytosol)
   Genes: WP_006893094.1

57. Enoyl-[acyl-carrier-protein] reductase (NADPH) (n-C10:0) (EAR100y), EC 2.3.1.86
   H+ + NADPH + Trans-Dec-2-enoyl-[acyl-carrier protein] -> Decanoyl-ACP (n-C10:0ACP) + NADP+  (cytosol)
   Genes: WP_006893094.1

58. Trans-2-decenoyl-ACP isomerase (T2DECAI)
   Trans-Dec-2-enoyl-[acyl-carrier protein] <-> Cis-dec-3-enoyl-[acyl-carrier protein] (n-C10:1)  (cytosol)
   Genes: WP_006889879.1 or WP_006893949.1

59. 3-oxoacyl-[acyl-carrier-protein] synthase (n-C12:1) (3OAS121), EC 2.3.1.41
   Cis-dec-3-enoyl-[acyl-carrier protein] (n-C10:1) + H+ + Malonyl-[acyl-carrier protein] -> 3-oxo-cis-dodec-5-enoyl-[acyl-carrier protein] + Acyl carrier protein + CO2  (cytosol)
   Genes: WP_006889880.1 or WP_006892430.1 or WP_006892435.1

60. 3-oxoacyl-[acyl-carrier-protein] reductase (n-C12:1) (3OAR121), EC 1.1.1.100
   3-oxo-cis-dodec-5-enoyl-[acyl-carrier protein] + H+ + NADPH -> (R)-3-hydroxy-cis-dodec-5-enoyl-[acyl-carrier protein] + NADP+  (cytosol)
   Genes: WP_006890003.1 or WP_006890753.1

61. 3-hydroxyacyl-[acyl-carrier-protein] dehydratase (n-C12:1) (3HAD121), EC 4.2.1.61
   (R)-3-hydroxy-cis-dodec-5-enoyl-[acyl-carrier protein] -> H2O + Trans-3-cis-5-dodecenoyl-[acyl-carrier protein]  (cytosol)
   Genes: WP_006889879.1 or WP_006893949.1

62. Enoyl-[acyl-carrier-protein] reductase (NADH) (n-C12:1) (EAR121x), EC 1.3.1.9
   H+ + NADH + Trans-3-cis-5-dodecenoyl-[acyl-carrier protein] -> Cis-dodec-5-enoyl-[acyl-carrier protein] (n-C12:1) + NAD+  (cytosol)
   Genes: WP_006893094.1

63. 3-oxoacyl-[acyl-carrier-protein] synthase (n-C14:1) (3OAS141), EC 2.3.1.41
   Cis-dodec-5-enoyl-[acyl-carrier protein] (n-C12:1) + H+ + Malonyl-[acyl-carrier protein] -> 3-oxo-cis-myristol-7-eoyl-[acyl-carrier protein] + Acyl carrier protein + CO2  (cytosol)
   Genes: WP_006889880.1 or WP_006892430.1 or WP_006892435.1

64. 3-oxoacyl-[acyl-carrier-protein] reductase (n-C14:1) (3OAR141), EC 1.1.1.100
   3-oxo-cis-myristol-7-eoyl-[acyl-carrier protein] + H+ + NADPH -> (R)-3-hydroxy-cis-myristol-7-eoyl-[acyl-carrier protein] + NADP+  (cytosol)
   Genes: WP_006890003.1 or WP_006890753.1

65. 3-hydroxyacyl-[acyl-carrier-protein] dehydratase (n-C14:1) (3HAD141), EC 4.2.1.61
   (R)-3-hydroxy-cis-myristol-7-eoyl-[acyl-carrier protein] -> H2O + Trans-3-cis-7-myristoleoyl-[acyl-carrier protein]  (cytosol)
   Genes: WP_006889879.1 or WP_006893949.1

66. Enoyl-[acyl-carrier-protein] reductase (NADH) (n-C14:1) (EAR141x), EC 1.3.1.9
   H+ + NADH + Trans-3-cis-7-myristoleoyl-[acyl-carrier protein] -> NAD+ + Cis-tetradec-7-enoyl-[acyl-carrier protein] (n-C14:1)  (cytosol)
   Genes: WP_006893094.1

67. Enoyl-[acyl-carrier-protein] reductase (NADPH) (n-C14:1) (EAR141y), EC 1.3.1.10
   H+ + NADPH + Trans-3-cis-7-myristoleoyl-[acyl-carrier protein] -> NADP+ + Cis-tetradec-7-enoyl-[acyl-carrier protein] (n-C14:1)  (cytosol)
   Genes: WP_006893094.1

68. Enoyl-[acyl-carrier-protein] reductase (NADPH) (n-C12:1) (EAR121y), EC 1.3.1.10
   H+ + NADPH + Trans-3-cis-5-dodecenoyl-[acyl-carrier protein] -> Cis-dodec-5-enoyl-[acyl-carrier protein] (n-C12:1) + NADP+  (cytosol)
   Genes: WP_006893094.1

69. Enoyl-[acyl-carrier-protein] reductase (NADPH) (n-C8:0) (EAR80y), EC 2.3.1.86
   H+ + NADPH + Trans-Oct-2-enoyl-[acyl-carrier protein] -> NADP+ + Octanoyl-ACP (n-C8:0ACP)  (cytosol)
   Genes: WP_006893094.1

70. Enoyl-[acyl-carrier-protein] reductase (NADPH) (n-C6:0) (EAR60y), EC 2.3.1.86
   H+ + NADPH + Trans-Hex-2-enoyl-[acyl-carrier protein] -> Hexanoyl-ACP (n-C6:0ACP) + NADP+  (cytosol)
   Genes: WP_006893094.1

71. Enoyl-[acyl-carrier-protein] reductase (NADPH) (n-C4:0) (EAR40y), EC 2.3.1.86
   But-2-enoyl-[acyl-carrier protein] + H+ + NADPH -> Butyryl-ACP (n-C4:0ACP) + NADP+  (cytosol)
   Genes: WP_006893094.1

72. D-alanine-D-alanine ligase (reversible) (ALAALAr), EC 6.3.2.4
   2 D-Alanine + ATP <-> ADP + D-Alanyl-D-alanine + H+ + Phosphate  (cytosol)
   Genes: WP_006890664.1

73. UDP-N-acetylmuramoyl-L-alanyl-D-glutamyl-meso-2,6-diaminopimeloyl-D-alanyl-D-alanine synthetase (UGMDDS), EC 6.3.2.10
   D-Alanyl-D-alanine + ATP + UDP-N-acetylmuramoyl-L-alanyl-D-gamma-glutamyl-meso-2,6-diaminopimelate -> ADP + H+ + Phosphate + UDP-N-acetylmuramoyl-L-alanyl-D-glutamyl-meso-2,6-diaminopimeloyl-D-alanyl-D-alanine  (cytosol)
   Genes: WP_006890671.1

74. Phospho-N-acetylmuramoyl-pentapeptide-transferase (meso-2,6-diaminopimelate) (PAPPT3), EC 2.7.8.13
   Undecaprenyl phosphate + UDP-N-acetylmuramoyl-L-alanyl-D-glutamyl-meso-2,6-diaminopimeloyl-D-alanyl-D-alanine -> Undecaprenyl-diphospho-N-acetylmuramoyl-L-alanyl-D-glutamyl-meso-2,6-diaminopimeloyl-D-alanyl-D-alanine + UMP  (cytosol)
   Genes: WP_006890670.1

75. UDP-N-acetylglucosamine-N-acetylmuramyl-(pentapeptide)pyrophosphoryl-undecaprenol N-acetylglucosamine transferase (UAGPT3), EC 2.4.1.227
   UDP-N-acetyl-D-glucosamine + Undecaprenyl-diphospho-N-acetylmuramoyl-L-alanyl-D-glutamyl-meso-2,6-diaminopimeloyl-D-alanyl-D-alanine -> H+ + Undecaprenyl-diphospho-N-acetylmuramoyl-(N-acetylglucosamine)-L-ala-D-glu-meso-2,6-diaminopimeloyl-D-ala-D-ala + UDP  (cytosol)
   Genes: WP_006890667.1 or WP_040581254.1

76. Ethanolamine ammonia-lyase (ETHAAL), EC 4.3.1.7
   Ethanolamine -> Acetaldehyde + Ammonium  (cytosol)
   Genes: WP_006892625.1 and WP_006892626.1

77. Fatty-acid-CoA thioesterase (tetradecanoate) (FACOAE140), EC 3.1.2.2
   H2O + Tetradecanoyl-CoA (n-C14:0CoA) -> CoA + H+ + Tetradecanoate (n-C14:0)  (cytosol)
   Genes: WP_006893974.1

78. Fatty-acid-CoA thioesterase (hexadecanoate) (FACOAE160), EC 3.1.2.22
   H2O + Palmitoyl-CoA (n-C16:0CoA) -> CoA + H+ + Hexadecanoate (n-C16:0)  (cytosol)
   Genes: WP_006893974.1

79. Fatty-acid-CoA ligase (tetradecenoate transport via vectoral Co-A coupling) (FACOAL141t2pp)
   ATP [cytosol] + CoA [cytosol] + H+ [periplasm] + Tetradecenoate (n-C14:1) [periplasm] -> AMP [cytosol] + H+ [cytosol] + Diphosphate [cytosol] + Tetradecenoyl-CoA (n-C14:1CoA) [cytosol]

80. Fatty-acid-CoA ligase (hexadecenoate transport via vectoral Co-A coupling) (FACOAL161t2pp)
   ATP [cytosol] + CoA [cytosol] + H+ [periplasm] + Hexadecenoate (n-C16:1) [periplasm] -> AMP [cytosol] + H+ [cytosol] + Hexadecenoyl-CoA (n-C16:1CoA) [cytosol] + Diphosphate [cytosol]

81. Fatty-acid-CoA thioesterase (hexadecenoate) (FACOAE161)
   H2O + Hexadecenoyl-CoA (n-C16:1CoA) -> CoA + H+ + Hexadecenoate (n-C16:1)  (cytosol)
   Genes: WP_006893974.1

82. Glucosamine-1-phosphate N-acetyltransferase (G1PACT), EC 2.3.1.157
   Acetyl-CoA + D-Glucosamine 1-phosphate -> N-Acetyl-D-glucosamine 1-phosphate + CoA + H+  (cytosol)
   Genes: WP_006890432.1 or WP_006891468.1

83. UDP-N-acetylglucosamine diphosphorylase (UAGDP), EC 2.7.7.23
   N-Acetyl-D-glucosamine 1-phosphate + H+ + UTP -> Diphosphate + UDP-N-acetyl-D-glucosamine  (cytosol)
   Genes: WP_006890432.1 or WP_006891468.1

84. UDP-N-acetylglucosamine 1-carboxyvinyltransferase (UAGCVT), EC 2.5.1.7
   Phosphoenolpyruvate + UDP-N-acetyl-D-glucosamine -> Phosphate + UDP-N-acetyl-3-O-(1-carboxyvinyl)-D-glucosamine  (cytosol)
   Genes: WP_006889402.1

85. UDP-N-acetylenolpyruvoylglucosamine reductase (UAPGR), EC 1.3.1.98
   H+ + NADPH + UDP-N-acetyl-3-O-(1-carboxyvinyl)-D-glucosamine -> NADP+ + UDP-N-acetylmuramate  (cytosol)
   Genes: WP_006890665.1

86. UDP-N-acetylmuramoyl-L-alanine synthetase (UAMAS), EC 6.3.2.8
   L-Alanine + ATP + UDP-N-acetylmuramate -> ADP + H+ + Phosphate + UDP-N-acetylmuramoyl-L-alanine  (cytosol)
   Genes: WP_006890666.1

87. UDP-N-acetylmuramoyl-L-alanyl-D-glutamate synthetase (UAMAGS), EC 6.3.2.9
   ATP + D-Glutamate + UDP-N-acetylmuramoyl-L-alanine -> ADP + H+ + Phosphate + UDP-N-acetylmuramoyl-L-alanyl-D-glutamate  (cytosol)
   Genes: WP_006890669.1

88. UDP-N-acetylmuramoyl-L-alanyl-D-glutamyl-meso-2,6-diaminopimelate synthetase (UAAGDS), EC 6.3.2.13
   Meso-2,6-Diaminoheptanedioate + ATP + UDP-N-acetylmuramoyl-L-alanyl-D-glutamate -> ADP + H+ + Phosphate + UDP-N-acetylmuramoyl-L-alanyl-D-gamma-glutamyl-meso-2,6-diaminopimelate  (cytosol)
   Genes: WP_006890672.1

89. Alpha-D-glucose cytidylyltransferase (G1PCTYT), EC 2.7.7.33
   CTP + D-Glucose 1-phosphate + H+ <-> Diphosphate + CDP-glucose  (cytosol)
   Genes: WP_006890982.1

90. CDP glucose 4 6 dehydratase (CDPGLC46DH), EC 4.2.1.45
   CDP-glucose -> H2O + CDP-4-dehydro-6-deoxy-D-glucose  (cytosol)

91. CDP 4 dehydro 6 deoxyglucose reductase (CDP4D6DGLCRx)
   H+ + NADH + CDP-4-dehydro-6-deoxy-D-glucose -> H2O + NAD+ + CDP-4-dehydro-3-6-dideoxy-D-glucose  (cytosol)

92. CDP abequose synthase (CDPABEQS)
   H+ + NADH + CDP-4-dehydro-3-6-dideoxy-D-glucose -> NAD+ + CDP-abequose  (cytosol)

93. Glucose-1-phosphate thymidylyltransferase (G1PTT), EC 2.7.7.24
   DTTP + D-Glucose 1-phosphate + H+ -> DTDPglucose + Diphosphate  (cytosol)
   Genes: WP_006890970.1 or WP_006890982.1 or WP_085983742.1

94. DTDPglucose 4,6-dehydratase (TDPGDH), EC 4.2.1.46
   DTDPglucose -> DTDP-4-dehydro-6-deoxy-D-glucose + H2O  (cytosol)
   Genes: WP_006890437.1 or WP_006890972.1 or WP_006890981.1

95. DTDP-4-dehydrorhamnose 3,5-epimerase (TDPDRE), EC 5.1.3.13
   DTDP-4-dehydro-6-deoxy-D-glucose -> DTDP-4-dehydro-6-deoxy-L-mannose  (cytosol)
   Genes: WP_006890969.1

96. DTDP-4-dehydrorhamnose reductase (TDPDRR), EC 1.1.1.133
   DTDP-4-dehydro-6-deoxy-L-mannose + H+ + NADPH -> DTDP-L-rhamnose + NADP+  (cytosol)
   Genes: WP_006890971.1

97. UTP-glucose-1-phosphate uridylyltransferase (irreversible) (GALUi), EC 2.7.7.9
   D-Glucose 1-phosphate + H+ + UTP -> Diphosphate + UDPglucose  (cytosol)
   Genes: WP_006893901.1

98. UDPglucose 6-dehydrogenase (UDPGD), EC 1.1.1.22
   H2O + 2 NAD+ + UDPglucose -> 3 H+ + 2 NADH + UDP-D-glucuronate  (cytosol)
   Genes: WP_006891520.1

99. Glutamine-fructose-6-phosphate transaminase (GF6PTA), EC 2.6.1.16
   D-Fructose 6-phosphate + L-Glutamine -> D-Glucosamine 6-phosphate + L-Glutamate  (cytosol)
   Genes: WP_006891470.1

100. Phosphoglucosamine mutase (PGAMT), EC 5.4.2.10
   D-Glucosamine 1-phosphate <-> D-Glucosamine 6-phosphate  (cytosol)
   Genes: WP_006892326.1 or WP_006893527.1

101. Glutamate racemase (GLUR), EC 5.1.1.3
   D-Glutamate <-> L-Glutamate  (cytosol)
   Genes: WP_006891276.1

102. Mannose-1-phosphate guanylyltransferase (GDP) (MAN1PT2), EC 2.7.7.22
   GDP + H+ + D-Mannose 1-phosphate -> GDP-D-mannose + Phosphate  (cytosol)
   Genes: WP_040579720.1

103. GDP-mannose mannosyl hydrolase (GDPMNH)
   GDP-D-mannose + H2O -> GDP + H+ + D-Mannose  (cytosol)
   Genes: WP_006893218.1

104. Murein D,D-carboxypeptidase (murein5px4p) (periplasm) (MDDCP1ex), EC 3.4.16.4
   H2O + Two disacharide linked murein units, pentapeptide crosslinked tetrapeptide (A2pm->D-ala) (middle of chain) -> D-Alanine + Two disacharide linked murein units, tetrapeptide corsslinked tetrapeptide (A2pm->D-ala) (middle of chain)  (extracellular space)
   Genes: WP_006893867.1

105. Murein D,D-carboxypeptidase (murein5px4px4p) (periplasm) (MDDCP2ex), EC 3.4.16.4
   H2O + Three disacharide linked murein units (pentapeptide crosslinked tetrapeptide (A2pm->D-ala) tetrapeptide corsslinked tetrapeptide (A2pm->D-ala)) (middle of chain) -> D-Alanine + Three disacharide linked murein units (tetrapeptide crosslinked tetrapeptide (A2pm->D-ala) & tetrapeptide corsslinked tetrapeptide (A2pm->D-ala)) (middle of chain)  (extracellular space)
   Genes: WP_006893867.1

106. Murein D,D-carboxypeptidase (murein5p5p) (periplasm) (MDDCP3ex), EC 3.4.16.4
   H2O + Two linked disacharide pentapeptide murein units (uncrosslinked, middle of chain) -> D-Alanine + Two linked disacharide pentapeptide and tetrapeptide murein units (uncrosslinked, middle of chain)  (extracellular space)
   Genes: WP_006893867.1

107. Murein D,D-carboxypeptidase (murein5p4p) (periplasm) (MDDCP4ex), EC 3.4.16.4
   H2O + Two linked disacharide pentapeptide and tetrapeptide murein units (uncrosslinked, middle of chain) -> D-Alanine + Two linked disacharide tetrapeptide murein units (uncrosslinked, middle of chain)  (extracellular space)
   Genes: WP_006893867.1

108. Murein D,D-carboxypeptidase (murein5p3p) (periplasm) (MDDCP5ex), EC 3.4.16.4
   H2O + Two linked disacharide pentapeptide and tripeptide murein units (uncrosslinked, middle of chain) -> D-Alanine + Two linked disacharide tetrapeptide and tripeptide murein units (uncrosslinked, middle of chain)  (extracellular space)
   Genes: WP_006893867.1

109. Myo-inositol 1-phosphatase (MI1PP), EC 3.1.3.25
   H2O + 1D-myo-Inositol 1-phosphate -> Myo-Inositol + Phosphate  (cytosol)
   Genes: WP_027149383.1

110. O-antigen Acetyl-Transferase (OACT)
   Acetyl-CoA + Undecaprenyl diphosphate galactose-rhamnose-mannose-abequose -> CoA + Undecaprenyl diphosphate galactose-rhamnose-mannose-abequose-acetyl  (cytosol)

111. Undecaprenyl-diphosphatase (UDCPDP)
   H2O + Undecaprenyl diphosphate -> H+ + Phosphate + Undecaprenyl phosphate  (cytosol)
   Genes: WP_006889813.1

112. Undecaprenyl phosphate 4-amino-4-deoxy L-arabinose synthase (UPLA4NT)
   Undecaprenyl phosphate + Uridine 5''-diphospho-{beta}-4-deoxy-4-amino-L-arabinose -> Undecaprenyl phosphate-4-amino-4-deoxy-L-arabinose + UDP  (cytosol)
   Genes: WP_006890965.1